Organism: Solanum lycopersicum
Source: MapMan bin assignment (MapMan store resource 539)

Genes assigned to this bin (1):
- Solyc02g090010

MapMan bin: Coenzyme metabolism > molybdenum cofactor biosynthesis > molybdopterin biosynthesis > molybdopterin synthase complex > sulfur carrier component CNX7
Identifier: 7.1.2.2.2
Parent bin: Coenzyme metabolism > molybdenum cofactor biosynthesis > molybdopterin biosynthesis > molybdopterin synthase complex
